DTTP biosynthesis in Planobispora rosea

Class: Pyrimidine metabolism. Proteins placed by automatic annotation (unreviewed entries).

Member: thymidylate synthase (FAD) (EC 2.1.1.148). Genes: thyX (Pro02_71310, A0A8J3SFF1)
  dUMP + (6R)-5,10-methylene-5,6,7,8-tetrahydrofolate + NADPH + H(+) = dTMP + (6S)-5,6,7,8-tetrahydrofolate + NADP(+) [RHEA:29043]
